Pectin degradation in Spirosoma linguale DSM 74

Class: Glycan metabolism. Proteins placed by automatic annotation (unreviewed entries).

Sub-pathway: 2-dehydro-3-deoxy-D-gluconate from pectin
Step 1 of 5: pectinesterase (EC 3.1.1.11). Genes: Slin_4787 (D2QQI4)
  [(1->4)-alpha-D-galacturonosyl methyl ester](n) + n H2O = [(1->4)-alpha-D-galacturonosyl](n) + n methanol + n H(+) [RHEA:22380]
Step 4 of 5: 5-dehydro-4-deoxy-D-glucuronate isomerase (EC 5.3.1.17). Genes: kduI (Slin_3403, D2QPA3)
  5-dehydro-4-deoxy-D-glucuronate = 3-deoxy-D-glycero-2,5-hexodiulosonate [RHEA:23896]
